One subsystem of EMBL GEMs Olsenella scatoligenes SK9K4, a genome-scale metabolic model of Olsenella scatoligenes SK9K4: 24 reactions and 18 genes.
The model file names no subsystems; reactions are grouped by the subsystem or pathway that their identifiers have in BiGG, VMH, KEGG or MetaCyc, so a group may be only a fragment of its pathway.

1. Acetylornithine deacetylase, EC 3.5.1.16
   N2-Acetyl-L-ornithine + H2O => Acetate + Ornithine  (cytosol)
   Genes: WP_082667179.1

2. Ornithine carbamoyltransferase, EC 2.1.3.3
   Carbamoyl phosphate + Ornithine <=> L-Citrulline + H+ + Phosphate  (cytosol)
   Genes: WP_059054538.1

3. Argininosuccinate synthase, EC 6.3.4.5
   L-Aspartate + ATP + L-Citrulline => AMP + N(omega)-(L-Arginino)succinate + H+ + Diphosphate  (cytosol)
   Genes: WP_032110093.1

4. Argininosuccinate lyase, EC 4.3.2.1
   N(omega)-(L-Arginino)succinate <=> L-Arginine + Fumarate  (cytosol)
   Genes: WP_059052650.1

5. Adenosylmethionine decarboxylase, EC 4.1.1.50
   S-Adenosyl-L-methionine + H+ => S-Adenosylmethioninamine + CO2  (cytosol)

6. Spermidine synthase, EC 2.5.1.16
   S-Adenosylmethioninamine + Putrescine => 5-Methylthioadenosine + H+ + Spermidine  (cytosol)
   Genes: WP_059052861.1

7. Methylthioadenosine nucleosidase, EC 3.2.2.9
   5-Methylthioadenosine + H2O => 5-Methylthio-D-ribose + Adenine  (cytosol)
   Genes: WP_059054086.1

8. 5  methylthioadenosine phosphorylase, EC 2.4.2.28
   5-Methylthioadenosine + Phosphate => Adenine + 5-Methylthio-5-deoxy-D-ribose 1-phosphate  (cytosol)
   Genes: WP_059054753.1

9. 5-methylthioribose-1-phosphate isomerase, EC 5.3.1.23
   5-Methylthio-5-deoxy-D-ribose 1-phosphate <=> 5-Methylthio-5-deoxy-D-ribulose 1-phosphate  (cytosol)
   Genes: WP_059052532.1

10. 5-Methylthio-5-deoxy-D-ribulose 1-phosphate dehydratase, EC 4.2.1.109
   5-Methylthio-5-deoxy-D-ribulose 1-phosphate => H2O + 2,3-diketo-5-methylthio-1-phosphopentane  (cytosol)

11. 2,3-diketo-5-methylthio-1-phosphopentane degradation reaction
   H2O + O2 + 2,3-diketo-5-methylthio-1-phosphopentane => Formate + 2 H+ + Phosphate + 2-keto-4-methylthiobutyrate  (cytosol)

12. 2-keto-4-methylthiobutyrate transamination, EC 2.6.1.5, 2.6.1.57
   L-Glutamate + 2-keto-4-methylthiobutyrate => 2-Oxoglutarate + L-Methionine  (cytosol)
   Genes: WP_059053361.1

13. 4-aminobutyrate transaminase, EC 2.6.1.19
   4-Aminobutanoate + 2-Oxoglutarate => L-Glutamate + Succinic semialdehyde  (cytosol)
   Genes: WP_059055796.1

14. N-acetylglutamate synthase, EC 2.3.1.1
   Acetyl-CoA + L-Glutamate => N-Acetyl-L-glutamate + CoA + H+  (cytosol)
   Genes: WP_082667372.1

15. Acetylglutamate kinase, EC 2.7.2.8
   N-Acetyl-L-glutamate + ATP => N-Acetyl-L-glutamyl 5-phosphate + ADP  (cytosol)
   Genes: WP_059055797.1

16. N-acetyl-g-glutamyl-phosphate reductase, EC 1.2.1.38
   N-Acetyl-L-glutamate 5-semialdehyde + NADP+ + Phosphate <=> N-Acetyl-L-glutamyl 5-phosphate + H+ + NADPH  (cytosol)
   Genes: WP_059055799.1

17. Acetylornithine transaminase, EC 2.6.1.11
   N2-Acetyl-L-ornithine + 2-Oxoglutarate <=> N-Acetyl-L-glutamate 5-semialdehyde + L-Glutamate  (cytosol)
   Genes: WP_059055796.1

18. N-acetylornithine deacetylase
   N-Acetyl-L-glutamate 5-semialdehyde + H2O => Acetate + L-Glutamate 5-semialdehyde  (cytosol)
   Genes: WP_082667179.1

19. L-glutamate 5-semialdehyde dehydratase (spontaneous)
   L-Glutamate 5-semialdehyde => 1-Pyrroline-5-carboxylate + H+ + H2O  (cytosol)
   Genes: none (spontaneous)

20. Pyrroline-5-carboxylate reductase, EC 1.5.1.2
   1-Pyrroline-5-carboxylate + 2 H+ + NADPH => NADP+ + L-Proline  (cytosol)
   Genes: WP_059055706.1

21. Glutamate 5-kinase, EC 2.7.2.11
   ATP + L-Glutamate => ADP + L-Glutamate 5-phosphate  (cytosol)
   Genes: WP_059054488.1

22. Glutamate-5-semialdehyde dehydrogenase, EC 1.2.1.41
   L-Glutamate 5-phosphate + H+ + NADPH => L-Glutamate 5-semialdehyde + NADP+ + Phosphate  (cytosol)
   Genes: WP_059054486.1

23. Glutamate 5 semialdehyde dehydrogenase, EC 1.2.1.41
   L-Glutamate 5-phosphate + H+ + NADH => L-Glutamate 5-semialdehyde + NAD+ + Phosphate  (cytosol)
   Genes: WP_059054486.1

24. Carbamoyl-phosphate synthase (glutamine-hydrolysing), EC 6.3.5.5
   2 ATP + L-Glutamine + H2O + Bicarbonate => 2 ADP + Carbamoyl phosphate + L-Glutamate + 2 H+ + Phosphate  (cytosol)
   Genes: WP_059054660.1 or (WP_059054660.1 and WP_059054662.1)

Genes: WP_059055796.1, WP_059055797.1, WP_082667372.1, WP_082667179.1, WP_059055799.1, WP_059052650.1, WP_032110093.1, WP_059054660.1, WP_059054662.1, WP_059054486.1, WP_059054488.1, WP_059054086.1, WP_059054753.1, WP_059052532.1, WP_059054538.1, WP_059055706.1, WP_059052861.1, WP_059053361.1

Subsystem: Arginine and proline metabolism